Pathway: RNA degradation - Pistricoccus aurantiacus
KEGG pathway paur03018
Organism: Pistricoccus aurantiacus (Prokaryotes > Bacteria > other Gammaproteobacteria > Pistricoccus)
Genes are placed on KEGG's reference pathway by orthology. The organism may not use every step.
Class: Genetic Information Processing > Folding, sorting and degradation

Genes:
  FGL86_09080: RNA pyrophosphohydrolase [K08311; EC 3.6.1.-]
  FGL86_14465: ribonuclease E [K08300; EC 3.1.26.12]
  rhlB (FGL86_14290): ATP-dependent RNA helicase RhlB [K03732; EC 5.6.2.7]
  FGL86_01970: phosphopyruvate hydratase [K01689; EC 4.2.1.11]
  pnp (FGL86_05405): polyribonucleotide nucleotidyltransferase [K00962; EC 2.7.7.8]
  FGL86_12260: DEAD/DEAH box helicase [K11927; EC 5.6.2.7]
  FGL86_08240: ribonuclease R [K12573; EC 3.1.13.1]
  FGL86_09740: DEAD/DEAH box helicase [K05592; EC 5.6.2.7]
  rho (FGL86_06730): transcription termination factor Rho [K03628]
  FGL86_12585: ribonuclease J [K12574; EC 3.1.-.-]
  dnaK (FGL86_05275): molecular chaperone DnaK [K04043]
  groL (FGL86_12105): chaperonin GroEL [K04077; EC 5.6.1.7]
  hfq (FGL86_16370): RNA chaperone Hfq [K03666]
  pcnB (FGL86_05435): polynucleotide adenylyltransferase PcnB [K00970; EC 2.7.7.19]
